AGORA2 Sphingosinicella microcystinivorans B9: ROS detoxification
Organism: Sphingosinicella microcystinivorans B9
3 reactions and 4 genes.

reaction | equation | compartment | EC | gene rule | PMID
SPODM: Superoxide Dismutase | 2 H+ + 2 superoxide => Hydrogen peroxide + O2 | cytosol | 1.15.1.1 | Sphingosinicella_microcystinivorans_B9__.RAST.CDS.1259 or Sphingosinicella_microcystinivorans_B9__.RAST.CDS.540 | -
THIORDXi: hydrogen peroxide reductase (thioredoxin) | Hydrogen peroxide + Reduced thioredoxin => 2 H2O + Oxidized thioredoxin | cytosol | 1.11.1.7 | Sphingosinicella_microcystinivorans_B9__.RAST.CDS.1834 | -
r0010: Hydrogen-Peroxide:Hydrogen-Peroxide Oxidoreductase Ec:1.11.1.6 | 2 Hydrogen peroxide => 2 H2O + O2 | cytosol | 1.11.1.6 | Sphingosinicella_microcystinivorans_B9__.RAST.CDS.721 | -